# Protein processing in endoplasmic reticulum - Opisthocomus hoazin (hoatzin)
KEGG pathway oha04141
Organism: Opisthocomus hoazin (hoatzin) (Eukaryotes > Animals > Birds > other Neoaves)
Derived from the reference map by orthology, which does not show that the pathway is active here.
Class: Genetic Information Processing > Folding, sorting and degradation

## Genes
  SEC61A1 (104329979): protein transport protein Sec61 subunit alpha isoform 1 [K10956]
  SEC61A2 (104337625): LOW QUALITY PROTEIN: protein transport protein Sec61 subunit alpha isoform 2 [K10956]
  SEC61B (104334050): protein transport protein Sec61 subunit beta [K09481]
  SEC61G (104337143): protein transport protein Sec61 subunit gamma [K07342]
  SEC62 (104334399): translocation protein SEC62 [K12275]
  SEC63 (104331722): translocation protein SEC63 homolog [K09540]
  RPN1 (104333190): dolichyl-diphosphooligosaccharide--protein glycosyltransferase subunit 1 [K12666]
  RPN2 (104339550): dolichyl-diphosphooligosaccharide--protein glycosyltransferase subunit 2 [K12667]
  STT3B (104332635): dolichyl-diphosphooligosaccharide--protein glycosyltransferase subunit STT3B [K07151; EC 2.4.99.18]
  STT3A (104335816): dolichyl-diphosphooligosaccharide--protein glycosyltransferase subunit STT3A [K07151; EC 2.4.99.18]
  TUSC3 (104334903): tumor suppressor candidate 3 [K19478]
  MAGT1 (104339094): magnesium transporter protein 1 [K19478]
  OSTC (104327259): oligosaccharyltransferase complex subunit OSTC [K26501]
  CKAP4 (104338035): cytoskeleton-associated protein 4 [K13999]
  RRBP1 (104334331): LOW QUALITY PROTEIN: ribosome-binding protein 1 [K14000]
  SIL1 (104338328): nucleotide exchange factor SIL1 [K14001]
  HYOU1 (104332839): LOW QUALITY PROTEIN: hypoxia up-regulated protein 1 [K09486]
  HSPA5 (104328967): 78 kDa glucose-regulated protein [K09490; EC 5.6.1.10]
  DNAJB11 (104335107): dnaJ homolog subfamily [K09517]
  DNAJC1 (104332516): dnaJ homolog subfamily [K09521]
